Protein translocation > mitochondrion > inner mitochondrion membrane TIM22 insertion system
Oryza sativa Kitaake, MapMan bin assignment (PLAZA 5.0)

Identifier: 23.2.4
Parent bin: Protein translocation > mitochondrion
Child terms with annotated genes: Protein translocation > mitochondrion > inner mitochondrion membrane TIM22 insertion system > component Tim22 (1); Protein translocation > mitochondrion > inner mitochondrion membrane TIM22 insertion system > component Tim8 (3); Protein translocation > mitochondrion > inner mitochondrion membrane TIM22 insertion system > component Tim9 (2); Protein translocation > mitochondrion > inner mitochondrion membrane TIM22 insertion system > component Tim10 (2); Protein translocation > mitochondrion > inner mitochondrion membrane TIM22 insertion system > component Tim13 (2)

Protein translocation > mitochondrion > inner mitochondrion membrane TIM22 insertion system > component Tim22 (1):
- OsKitaake03g143800

Protein translocation > mitochondrion > inner mitochondrion membrane TIM22 insertion system > component Tim8 (3):
- OsKitaake08g232200
- OsKitaake11g018000
- OsKitaake12g021300

Protein translocation > mitochondrion > inner mitochondrion membrane TIM22 insertion system > component Tim9 (2):
- OsKitaake05g009100
- OsKitaake12g183700

Protein translocation > mitochondrion > inner mitochondrion membrane TIM22 insertion system > component Tim10 (2):
- OsKitaake07g086900
- OsKitaake03g397400

Protein translocation > mitochondrion > inner mitochondrion membrane TIM22 insertion system > component Tim13 (2):
- OsKitaake02g288600
- OsKitaake04g236500
